Carbohydrate metabolism > nucleotide sugar biosynthesis > UDP-N-acetylglucosamine biosynthesis > salvage biosynthesis > N-acetylglucosamine kinase
Marchantia polymorpha, MapMan bin assignment (PLAZA 5.0)

Identifier: 3.13.9.2.1
Parent bin: Carbohydrate metabolism > nucleotide sugar biosynthesis > UDP-N-acetylglucosamine biosynthesis > salvage biosynthesis

Genes assigned to this bin (1):
- Mapoly0122s0046
